Organism: Falsirhodobacter algicola PG104, genome GCF_018279165.1 (Alphaproteobacteria); 1 of 2 orthologous groups of one pathway present.

- AceB, Malate synthase (COG2225; EC 2.3.3.9): GR316_RS04455 (WP_211784833.1, 722 aa)
  glyoxylate + acetyl-CoA + H2O = (S)-malate + CoA + H(+)
Not found in this genome: AceA (COG2224)

Pathway or system: TCA cycle, glyoxylate bypass.
